Organism: Caenorhabditis elegans

Inferred computationally, by protein orthology, from the curated human pathway; names of forms and residue numbers follow that pathway's proteins.

Steps in order:

(1) FGFR2b binds to FGF
Equation: 2 let-756(16-155) [extracellular region] + HS [extracellular region] + 2 FGFR2b [plasma membrane] => FGFR2b homodimer bound to FGF [plasma membrane]
Positive regulators: HS [extracellular region]
Where:
  HS = heparan sulfate
  FGFR2b = any of FGFR1c (egl-15), FGFR2b short (egl-15)
  FGFR2b homodimer bound to FGF = any of FGFR2b long homodimer bound to FGF, FGFR2b short homodimer bound to FGF
  FGFR2b long homodimer bound to FGF = complex of FGFR1c homodimer, 2 let-756(16-155), HS
  FGFR1c homodimer = complex of 2 FGFR1c (egl-15)
  FGFR2b short homodimer bound to FGF = complex of FGFR2b short homodimer, 2 let-756(16-155), HS
  FGFR2b short homodimer = complex of 2 FGFR2b short (egl-15)
References, PMID: 15863029, 1697263, 16597617
Leads to: step 2

(2) Autocatalytic phosphorylation of FGFR2b
Equation: 16 ATP [cytosol] + FGFR2b homodimer bound to FGF [plasma membrane] => 16 ADP [cytosol] + Activated FGFR2b homodimer bound to FGF [plasma membrane]
Enzyme or catalyst: FGFR2b homodimer bound to FGF [plasma membrane], protein tyrosine kinase activity (EC 2.7.10.2)
Where:
  Activated FGFR2b homodimer bound to FGF = any of Activated FGFR2b long homodimer, Activated FGFR2b short homodimer bound to FGF
  Activated FGFR2b long homodimer = complex of 2 let-756(16-155), HS, 2 p-8Y-FGFR2-3 (egl-15)
  p-8Y-FGFR2-3 (egl-15): with O4'-phospho-L-tyrosine at 467, O4'-phospho-L-tyrosine at 587, O4'-phospho-L-tyrosine at 589, O4'-phospho-L-tyrosine at 657, O4'-phospho-L-tyrosine at 658, O4'-phospho-L-tyrosine at 734, O4'-phospho-L-tyrosine at 770, O4'-phospho-L-tyrosine at 780
  Activated FGFR2b short homodimer bound to FGF = complex of 2 let-756(16-155), HS, 2 phospho-Phosphorylated Fibroblast growth factor receptor 2b short (egl-15)
  phospho-Phosphorylated Fibroblast growth factor receptor 2b short (egl-15): with O4'-phospho-L-tyrosine at 465, O4'-phospho-L-tyrosine at 585, O4'-phospho-L-tyrosine at 587, O4'-phospho-L-tyrosine at 655, O4'-phospho-L-tyrosine at 656, O4'-phospho-L-tyrosine at 732, O4'-phospho-L-tyrosine at 768, O4'-phospho-L-tyrosine at 777
References, PMID: 11294897, 1656221, 1697263, 1379698, 8622701
Leads on, in another pathway, to: Activated FGFR2 binds FRS2; Activated FGFR2 binds PLCG1; Activated FGFR2 binds FRS3

Members (2): egl-15, let-756

Name of the pathway: FGFR2b ligand binding and activation
Reactome R-CEL-190377; GO: fibroblast growth factor receptor signaling pathway (GO:0008543)

Part of: FGFR2 ligand binding and activation

References, PMID: 16597617